A KEGG organism pathway
Organism: Alloacidobacterium dinghuense (Prokaryotes > Bacteria > Acidobacteriota > Alloacidobacterium)
Derived from the reference map by orthology, which does not show that the pathway is active here.

## Reaction sequence 1
1) Pyruvate + Thiamin diphosphate => 2-(alpha-Hydroxyethyl)thiamine diphosphate. Pyruvate + Thiamin diphosphate <=> 2-(alpha-Hydroxyethyl)thiamine diphosphate + CO2 (R00014, EC 1.2.4.1). Catalysed by pyruvate dehydrogenase E1 component subunit alpha: H7849_09590; pyruvate dehydrogenase E1 component: aceE (H7849_12730).
2) 2-(alpha-Hydroxyethyl)thiamine diphosphate + Enzyme N6-(lipoyl)lysine <=> [Dihydrolipoyllysine-residue acetyltransferase] S-acetyldihydrolipoyllysine + Thiamin diphosphate (R03270, EC 1.2.4.1). Catalysed by pyruvate dehydrogenase E1 component subunit alpha: H7849_09590; pyruvate dehydrogenase E1 component: aceE.
3) [Dihydrolipoyllysine-residue acetyltransferase] S-acetyldihydrolipoyllysine => Acetyl-CoA + Enzyme N6-(dihydrolipoyl)lysine. Acetyl-CoA + Enzyme N6-(dihydrolipoyl)lysine <=> CoA + [Dihydrolipoyllysine-residue acetyltransferase] S-acetyldihydrolipoyllysine (R02569, EC 2.3.1.12). Catalysed by pyruvate dehydrogenase E2 component (dihydrolipoyllysine-residue acetyltransferase): sucB (H7849_21470).
* Alternative to steps 1-3: Pyruvate => Acetyl-CoA. Pyruvate + CoA + NAD+ <=> Acetyl-CoA + CO2 + NADH + H+ (R00209, EC 1.2.1.104). Catalysed by pyruvate dehydrogenase E1 component subunit alpha: H7849_09590; pyruvate dehydrogenase E1 component: aceE; dihydrolipoyl dehydrogenase: lpdA (H7849_21460); pyruvate dehydrogenase E2 component (dihydrolipoyllysine-residue acetyltransferase): sucB.
4) Enzyme N6-(dihydrolipoyl)lysine <=> Enzyme N6-(lipoyl)lysine. Enzyme N6-(dihydrolipoyl)lysine + NAD+ <=> Enzyme N6-(lipoyl)lysine + NADH + H+ (R07618, EC 1.8.1.4). Catalysed by dihydrolipoyl dehydrogenase: lpdA.

## Reaction sequence 2
1) Octanoyl-[acp] => [Lipoyl-carrier protein E2]-N6-octanoyl-L-lysine. Octanoyl-[acp] + Lipoyl-carrier protein E2 <=> [Lipoyl-carrier protein E2]-N6-octanoyl-L-lysine + Acyl-carrier protein (R12427, EC 2.3.1.181). Catalysed by lipoyl(octanoyl) transferase: lipB (H7849_21465).
2) [Lipoyl-carrier protein E2]-N6-octanoyl-L-lysine => Enzyme N6-(dihydrolipoyl)lysine. [Lipoyl-carrier protein E2]-N6-octanoyl-L-lysine + [Fe-S] cluster scaffold protein carrying a [4Fe-4S]2+ cluster + 2 S-Adenosyl-L-methionine + 2 Reduced [2Fe-2S] ferredoxin + 8 H+ <=> Enzyme N6-(dihydrolipoyl)lysine + [Fe-S] cluster scaffold protein + 2 Hydrogen sulfide + 4 Fe2+ + 2 L-Methionine + 2 5'-Deoxyadenosine + 2 Oxidized [2Fe-2S] ferredoxin (R12423, EC 2.8.1.8). Catalysed by lipoyl synthase: lipA (H7849_19540).
3) From the substrate of step 1: Octanoyl-[acp] => [Glycine cleavage system H]-N6-octanoyl-L-lysine. Octanoyl-[acp] + Glycine cleavage system H <=> [Glycine cleavage system H]-N6-octanoyl-L-lysine + Acyl-carrier protein (R12428, EC 2.3.1.181). Catalysed by lipoyl(octanoyl) transferase: lipB.
4) [Glycine cleavage system H]-N6-octanoyl-L-lysine => Dihydrolipoylprotein. [Glycine cleavage system H]-N6-octanoyl-L-lysine + [Fe-S] cluster scaffold protein carrying a [4Fe-4S]2+ cluster + 2 S-Adenosyl-L-methionine + 2 Reduced [2Fe-2S] ferredoxin + 8 H+ <=> Dihydrolipoylprotein + [Fe-S] cluster scaffold protein + 2 Hydrogen sulfide + 4 Fe2+ + 2 L-Methionine + 2 5'-Deoxyadenosine + 2 Oxidized [2Fe-2S] ferredoxin (R12424, EC 2.8.1.8). Catalysed by lipoyl synthase: lipA.

## Reaction sequence 3
1) Glycine + Lipoylprotein <=> [Protein]-S8-aminomethyldihydrolipoyllysine + CO2 (R03425, EC 1.4.4.2). Catalysed by glycine cleavage system P protein (glycine dehydrogenase) subunit 1: gcvPA (H7849_24875); glycine cleavage system P protein (glycine dehydrogenase) subunit 2: gcvPB (H7849_24880).
2) [Protein]-S8-aminomethyldihydrolipoyllysine + Tetrahydrofolate <=> Dihydrolipoylprotein + 5,10-Methylenetetrahydrofolate + Ammonia (R04125, EC 2.1.2.10). Catalysed by glycine cleavage system T protein (aminomethyltransferase): gcvT (H7849_24865).
3) Dihydrolipoylprotein <=> Lipoylprotein. Dihydrolipoylprotein + NAD+ <=> Lipoylprotein + NADH + H+ (R03815, EC 1.8.1.4). Catalysed by dihydrolipoyl dehydrogenase: lpdA.
4) From the substrate of step 2: Glycine + Tetrahydrofolate => Ammonia + 5,10-Methylenetetrahydrofolate. Glycine + Tetrahydrofolate + NAD+ <=> 5,10-Methylenetetrahydrofolate + Ammonia + CO2 + NADH + H+ (R01221, EC 1.4.1.27). Catalysed by glycine cleavage system P protein (glycine dehydrogenase) subunit 1: gcvPA; glycine cleavage system P protein (glycine dehydrogenase) subunit 2: gcvPB; dihydrolipoyl dehydrogenase: lpdA; glycine cleavage system T protein (aminomethyltransferase): gcvT; glycine cleavage system H protein: gcvH (H7849_24870).

## Further reactions
* 2-Oxoglutarate + Thiamin diphosphate => 3-Carboxy-1-hydroxypropyl-ThPP. 2-Oxoglutarate + Thiamin diphosphate <=> 3-Carboxy-1-hydroxypropyl-ThPP + CO2 (R00621, EC 1.2.4.2). Catalysed by 2-oxoglutarate dehydrogenase E1 component: H7849_26275.
* 3-Carboxy-1-hydroxypropyl-ThPP + Enzyme N6-(lipoyl)lysine <=> [Dihydrolipoyllysine-residue succinyltransferase] S-succinyldihydrolipoyllysine + Thiamin diphosphate (R03316, EC 1.2.4.2). Catalysed by 2-oxoglutarate dehydrogenase E1 component: H7849_26275.
* Links Thiamin diphosphate + 3-Methyl-2-oxobutanoic acid and 2-Methyl-1-hydroxypropyl-ThPP. 3-Methyl-2-oxobutanoic acid + Thiamin diphosphate <=> 2-Methyl-1-hydroxypropyl-ThPP + CO2 (R07599, EC 1.2.4.4). Catalysed by 2-oxoisovalerate dehydrogenase E1 component: H7849_11190.
* Links 2-Methyl-1-hydroxypropyl-ThPP + Enzyme N6-(lipoyl)lysine and Thiamin diphosphate + [Dihydrolipoyllysine-residue (2-methylpropanoyl)transferase] S-(2-methylpropanoyl)dihydrolipoyllysine. 2-Methyl-1-hydroxypropyl-ThPP + Enzyme N6-(lipoyl)lysine <=> [Dihydrolipoyllysine-residue (2-methylpropanoyl)transferase] S-(2-methylpropanoyl)dihydrolipoyllysine + Thiamin diphosphate (R07600, EC 1.2.4.4). Catalysed by 2-oxoisovalerate dehydrogenase E1 component: H7849_11190.
* Links Thiamin diphosphate + 4-Methyl-2-oxopentanoate and 3-Methyl-1-hydroxybutyl-ThPP. 4-Methyl-2-oxopentanoate + Thiamin diphosphate <=> 3-Methyl-1-hydroxybutyl-ThPP + CO2 (R07601, EC 1.2.4.4). Catalysed by 2-oxoisovalerate dehydrogenase E1 component: H7849_11190.
* Links 3-Methyl-1-hydroxybutyl-ThPP + Enzyme N6-(lipoyl)lysine and Thiamin diphosphate + [Dihydrolipoyllysine-residue (2-methylpropanoyl)transferase] S-(3-methylbutanoyl)dihydrolipoyllysine. 3-Methyl-1-hydroxybutyl-ThPP + Enzyme N6-(lipoyl)lysine <=> [Dihydrolipoyllysine-residue (2-methylpropanoyl)transferase] S-(3-methylbutanoyl)dihydrolipoyllysine + Thiamin diphosphate (R07602, EC 1.2.4.4). Catalysed by 2-oxoisovalerate dehydrogenase E1 component: H7849_11190.
* Links Thiamin diphosphate + (S)-3-Methyl-2-oxopentanoic acid and 2-Methyl-1-hydroxybutyl-ThPP. (S)-3-Methyl-2-oxopentanoic acid + Thiamin diphosphate <=> 2-Methyl-1-hydroxybutyl-ThPP + CO2 (R07603, EC 1.2.4.4). Catalysed by 2-oxoisovalerate dehydrogenase E1 component: H7849_11190.
* Links 2-Methyl-1-hydroxybutyl-ThPP + Enzyme N6-(lipoyl)lysine and Thiamin diphosphate + [Dihydrolipoyllysine-residue (2-methylpropanoyl)transferase] S-(2-methylbutanoyl)dihydrolipoyllysine. 2-Methyl-1-hydroxybutyl-ThPP + Enzyme N6-(lipoyl)lysine <=> [Dihydrolipoyllysine-residue (2-methylpropanoyl)transferase] S-(2-methylbutanoyl)dihydrolipoyllysine + Thiamin diphosphate (R07604, EC 1.2.4.4). Catalysed by 2-oxoisovalerate dehydrogenase E1 component: H7849_11190.

This pathway is Lipoic acid metabolism - Alloacidobacterium dinghuense.
KEGG pathway adin00785
Class: Metabolism > Metabolism of cofactors and vitamins

## Modules complete in this genome
* Glycine cleavage system (M00621)
* Pyruvate oxidation, pyruvate => acetyl-CoA (M00307)
* Lipoic acid biosynthesis, plants and bacteria, octanoyl-ACP => dihydrolipoyl-E2/H (M00881)
